Valine, leucine and isoleucine degradation in unclassified Clostridiales 4 (metagenomic species pangenome msp_1905)
Subsystem of Gut microbiome atlas model msp_1905, a genome-scale metabolic model of unclassified Clostridiales 4 (metagenomic species pangenome msp_1905). It holds 7 reactions.
The model file names no subsystems; reactions are grouped by the subsystem or pathway that their identifiers have in BiGG, VMH, KEGG or MetaCyc, so a group may be only a fragment of its pathway.

reaction | equation | compartment | EC | gene rule | PMID
Propanoyl-CoA:carbon-dioxide ligase (ADP-forming) | ATP + Propionyl-CoA + H2CO3 → ADP + Phosphate + H+ + D-methylmalonyl-CoA | cytosol | 6.4.1.3 | - | -
rxn07430 | TPP + H+ + 3-Methyl-2-oxobutanoate → CO2 + 2-Methyl-1-hydroxypropyl-TPP | cytosol | 1.2.4.4 | - | -
rxn07431 | Lipoamide + 2-Methyl-1-hydroxypropyl-TPP → TPP + S-(2-Methylpropionyl)-dihydrolipoamide | cytosol | 1.2.4.4 | - | -
rxn07432 | TPP + H+ + 4MOP → CO2 + 3-Methyl-1-hydroxybutyl-TPP | cytosol | 1.2.4.4 | - | -
rxn07433 | Lipoamide + 3-Methyl-1-hydroxybutyl-TPP → TPP + S-(3-Methylbutanoyl)-dihydrolipoamide-E | cytosol | 1.2.4.4 | - | -
rxn07434 | TPP + H+ + 3MOP → CO2 + 2-Methyl-1-hydroxybutyl-TPP | cytosol | 1.2.4.4 | - | -
rxn07435 | Lipoamide + 2-Methyl-1-hydroxybutyl-TPP → TPP + S-(2-Methylbutanoyl)-dihydrolipoamide-E | cytosol | 1.2.4.4 | - | -